# Spliceosome - Humisphaera borealis
KEGG pathway hbs03040
Organism: Humisphaera borealis (Prokaryotes > Bacteria > Planctomycetota > Humisphaera)
Genes are placed on KEGG's reference pathway by orthology. The organism may not use every step.
Class: Genetic Information Processing > Transcription

Genes
- hrpA (IPV69_20405): ATP-dependent RNA helicase HrpA [K12818; EC 5.6.2.6]
